Organism: Arachidicoccus rhizosphaerae. Proteins placed by automatic annotation (unreviewed entries).

Sub-pathway: pyridoxine 5'-phosphate from D-erythrose 4-phosphate
Step 3 of 5: phosphoserine transaminase (EC 2.6.1.52). Genes: serC (SAMN05192529_111107, A0A1H3ZLH4)
  O-phospho-L-serine + 2-oxoglutarate = 3-phosphooxypyruvate + L-glutamate [RHEA:14329]
  4-(phosphooxy)-L-threonine + 2-oxoglutarate = (R)-3-hydroxy-2-oxo-4-phosphooxybutanoate + L-glutamate [RHEA:16573]
Step 5 of 5: pyridoxine 5'-phosphate synthase (EC 2.6.99.2). Genes: pdxJ (SAMN05192529_12724, A0A1H4C487)
  3-amino-2-oxopropyl phosphate + 1-deoxy-D-xylulose 5-phosphate = pyridoxine 5'-phosphate + phosphate + 2 H2O + H(+) [RHEA:15265]

Pathway: pyridoxine 5'-phosphate biosynthesis (cofactor biosynthesis) in Arachidicoccus rhizosphaerae.
